Pathway: Starch and sucrose metabolism - Kazachstania africana
KEGG pathway kaf00500
Organism: Kazachstania africana (Eukaryotes > Fungi > Ascomycetes > Saccharomycetes)
Derived from the reference map by orthology, which does not show that the pathway is active here.
Class: Metabolism > Carbohydrate metabolism

Glycogen biosynthesis, glucose-1P => glycogen/starch (module M00854, complete in this genome):
(1) D-Glucose 1-phosphate => UDP-glucose. UTP + D-Glucose 1-phosphate <=> Diphosphate + UDP-glucose (R00289, EC 2.7.7.9). Catalysed by UTP--glucose-1-phosphate uridylyltransferase: KAFR0A02010 (KAFR_0A02010).
(2) UDP-glucose => Amylose. UDP-glucose + Amylose <=> UDP + Amylose (R00292, EC 2.4.1.11). Catalysed by glycogen synthase: KAFR0C04470 (KAFR_0C04470), KAFR0I02020 (KAFR_0I02020); glycogenin: KAFR0G00660 (KAFR_0G00660).
(3) From the substrate of step 1: D-Glucose 1-phosphate => ADP-glucose. Reaction R00948. No gene is listed for this step.
(4) ADP-glucose => Amylose. Reaction R02421. No gene is listed for this step.
(5) Amylose <=> Starch (R02110, EC 2.4.1.18). Catalysed by 1,4-alpha-glucan branching enzyme: KAFR0H02980 (KAFR_0H02980).

Glycogen degradation, glycogen => glucose-6P (module M00855, complete in this genome):
(1) Starch => D-Glucose 1-phosphate. Starch + Orthophosphate <=> Amylose + D-Glucose 1-phosphate (R02111, EC 2.4.1.1). Catalysed by glycogen phosphorylase: KAFR0I02450 (KAFR_0I02450); glycogen debranching enzyme: KAFR0B00300 (KAFR_0B00300).
(2) D-Glucose 1-phosphate <=> D-Glucose 6-phosphate (R08639, EC 5.4.2.2). Catalysed by phosphoglucomutase: KAFR0B03920 (KAFR_0B03920), KAFR0D03010 (KAFR_0D03010).

Further reactions:
- D-Glucose => D-Glucose 6-phosphate. ATP + D-Glucose <=> ADP + D-Glucose 6-phosphate (R00299, EC 2.7.1.1). Catalysed by hexokinase: KAFR0D00310 (KAFR_0D00310), KAFR0E04210 (KAFR_0E04210), KAFR0G01260 (KAFR_0G01260), KAFR0J00110 (KAFR_0J00110), KAFR0J02970 (KAFR_0J02970).
- alpha,alpha-Trehalose => D-Glucose. alpha,alpha-Trehalose + H2O <=> 2 D-Glucose (R00010, EC 3.2.1.28). Catalysed by alpha,alpha-trehalase: KAFR0C00760 (KAFR_0C00760), KAFR0K02080 (KAFR_0K02080).
- D-Glucose 6-phosphate <=> D-Fructose 6-phosphate (R00771, EC 5.3.1.9). Catalysed by glucose-6-phosphate isomerase: KAFR0I00850 (KAFR_0I00850).
- UDP-glucose + D-Glucose 6-phosphate => alpha,alpha'-Trehalose 6-phosphate. UDP-glucose + alpha-D-Glucose 6-phosphate <=> UDP + alpha,alpha'-Trehalose 6-phosphate (R02737, EC 2.4.1.15). Catalysed by trehalose 6-phosphate synthase: KAFR0D02540 (KAFR_0D02540); trehalose 6-phosphate synthase/phosphatase: KAFR0C02640 (KAFR_0C02640).
- alpha,alpha'-Trehalose 6-phosphate => alpha,alpha-Trehalose. alpha,alpha'-Trehalose 6-phosphate + H2O <=> alpha,alpha-Trehalose + Orthophosphate (R02778, EC 3.1.3.12). Catalysed by trehalose 6-phosphate synthase/phosphatase: KAFR0C02640.
- Starch => D-Glucose. Starch + H2O <=> D-Glucose + Starch (R01790, EC 3.2.1.3). Catalysed by glucoamylase: KAFR0H03370 (KAFR_0H03370).
- Dextrin => D-Glucose. Dextrin + H2O <=> D-Glucose + Dextrin (R01791, EC 3.2.1.3). Catalysed by glucoamylase: KAFR0H03370.
- D-Fructose => D-Fructose 6-phosphate. ATP + D-Fructose <=> ADP + D-Fructose 6-phosphate (R00760, EC 2.7.1.1). Catalysed by hexokinase: KAFR0D00310, KAFR0E04210, KAFR0G01260, KAFR0J00110, KAFR0J02970.
- UDP-glucose => 1,3-beta-D-Glucan. UDP-glucose + 1,3-beta-D-Glucan <=> UDP + 1,3-beta-D-Glucan (R03118, EC 2.4.1.34). Catalysed by 1,3-beta-glucan synthase: KAFR0A06380 (KAFR_0A06380), KAFR0F03830 (KAFR_0F03830), KAFR0I02620 (KAFR_0I02620).
- 1,3-beta-D-Glucan => D-Glucose. 1,3-beta-D-Glucan + H2O <=> D-Glucose + 1,3-beta-D-Glucan (R00308, EC 3.2.1.58). Catalysed by glucan 1,3-beta-glucosidase: KAFR0A04770 (KAFR_0A04770), KAFR0C05910 (KAFR_0C05910), KAFR0C06530 (KAFR_0C06530), KAFR0G02350 (KAFR_0G02350).

Other genes on the map:
- KAFR0B03760 (KAFR_0B03760): hypothetical protein [K22337]
- KAFR0D01680 (KAFR_0D01680): hypothetical protein [K22337]

Modules complete in this genome:
- Glycogen degradation, glycogen => glucose-6P (M00855)
- Glycogen biosynthesis, glucose-1P => glycogen/starch (M00854)
